Organism: Neobacillus mesonae. Proteins placed by automatic annotation (unreviewed entries).

Sub-pathway: glycine from L-serine
Step 1 of 1: glycine hydroxymethyltransferase (EC 2.1.2.1). Genes: glyA (CHR53_16490, A0A3T0HZZ3), glyA (CHR53_27085, A0A3T0I5L7)
  (6R)-5,10-methylene-5,6,7,8-tetrahydrofolate + glycine + H2O = (6S)-5,6,7,8-tetrahydrofolate + L-serine [RHEA:15481]

Pathway: glycine biosynthesis (amino-acid biosynthesis) in Neobacillus mesonae.
